# Vesicle trafficking > post-Golgi trafficking > target membrane fusion > regulation > regulatory protein (TMS)

Organism: Trifolium pratense
Source: MapMan bin assignment (PLAZA 5.0)

Genes assigned to this bin (4):
- TPR.G13734
- TPR.G33895
- TPR.G38423
- TPR.G8412

Identifier: 22.3.5.2.3
Parent bin: Vesicle trafficking > post-Golgi trafficking > target membrane fusion > regulation
